Vitamin B6 metabolism - Taylorella asinigenitalis MCE3
KEGG pathway tas00750
Organism: Taylorella asinigenitalis MCE3 (Prokaryotes > Bacteria > Betaproteobacteria > Taylorella)
Derived from the reference map by orthology, which does not show that the pathway is active here.
Class: Metabolism > Metabolism of cofactors and vitamins

Pyridoxal phosphate biosynthesis, erythrose-4P => pyridoxal-P (module M00124, partly present):
1. D-Erythrose 4-phosphate <=> 4-Phospho-D-erythronate. Reaction R01825. No gene is listed for this step.
2. 4-Phospho-D-erythronate <=> 2-Oxo-3-hydroxy-4-phosphobutanoate. Reaction R04210. No gene is listed for this step.
3. 2-Oxo-3-hydroxy-4-phosphobutanoate <=> O-Phospho-4-hydroxy-L-threonine. O-Phospho-4-hydroxy-L-threonine + 2-Oxoglutarate <=> 2-Oxo-3-hydroxy-4-phosphobutanoate + L-Glutamate (R05085, EC 2.6.1.52). Catalysed by phosphoserine aminotransferase: TASI_0605.
4. O-Phospho-4-hydroxy-L-threonine => 2-Amino-3-oxo-4-phosphonooxybutyrate. O-Phospho-4-hydroxy-L-threonine + NAD+ <=> 2-Amino-3-oxo-4-phosphonooxybutyrate + NADH + H+ (R05681, EC 1.1.1.262). Catalysed by 4-hydroxythreonine-4-phosphate dehydrogenase: TASI_1315.
5. 2-Amino-3-oxo-4-phosphonooxybutyrate => 3-Amino-2-oxopropyl phosphate. 2-Amino-3-oxo-4-phosphonooxybutyrate <=> 3-Amino-2-oxopropyl phosphate + CO2 (R07406, EC 1.1.1.262). Catalysed by 4-hydroxythreonine-4-phosphate dehydrogenase: TASI_1315.
6. 3-Amino-2-oxopropyl phosphate => Pyridoxine phosphate. 3-Amino-2-oxopropyl phosphate + 1-Deoxy-D-xylulose 5-phosphate <=> Pyridoxine phosphate + Orthophosphate + 2 H2O (R05838, EC 2.6.99.2). Catalysed by pyridoxine 5-phosphate synthase: TASI_0852.
7. Pyridoxine phosphate => Pyridoxal phosphate. Pyridoxine phosphate + Oxygen <=> Hydrogen peroxide + Pyridoxal phosphate (R00278, EC 1.4.3.5). Catalysed by pyridoxamine 5'-phosphate oxidase: TASI_1318.

Further reactions:
O-Phospho-4-hydroxy-L-threonine => 4-Hydroxy-L-threonine. O-Phospho-4-hydroxy-L-threonine + H2O <=> 4-Hydroxy-L-threonine + Orthophosphate (R05086, EC 4.2.3.1). Catalysed by threonine synthase: TASI_0969.
Pyridoxine <=> Pyridoxal. Pyridoxine + Oxygen <=> Pyridoxal + Hydrogen peroxide (R01711, EC 1.4.3.5). Catalysed by pyridoxamine 5'-phosphate oxidase: TASI_1318.
Pyridoxamine phosphate => Pyridoxal phosphate. Pyridoxamine phosphate + H2O + Oxygen <=> Pyridoxal phosphate + Ammonia + Hydrogen peroxide (R00277, EC 1.4.3.5). Catalysed by pyridoxamine 5'-phosphate oxidase: TASI_1318.
Pyridoxamine <=> Pyridoxal. Pyridoxamine + H2O + Oxygen <=> Pyridoxal + Ammonia + Hydrogen peroxide (R01710, EC 1.4.3.5). Catalysed by pyridoxamine 5'-phosphate oxidase: TASI_1318.
